Porphyrin metabolism - Paucibacter sediminis
KEGG pathway pais00860
Organism: Paucibacter sediminis (Prokaryotes > Bacteria > Betaproteobacteria > Roseateles)
Genes are placed on KEGG's reference pathway by orthology. The organism may not use every step.
Only part of this genome's gene assignments is listed here.
Class: Metabolism > Metabolism of cofactors and vitamins

Porphyrins are a group of chemical compounds with the backbone ring structure consisting of four linked pyrrole units. Metal complexes of porphyrins, as well as those of corrinoids with the one-carbon shorter ring structure, play important biological roles. They include iron-containing heme, magnesium-containing chlorophyll, nickel-containing coenzyme F430 and cobalt-containing cobamide (such as vitamin B12 coenzyme) as shown in this map.

Heme biosynthesis, plants and bacteria, glutamate => heme (module M00121, complete in this genome)
1. L-Glutamate => L-Glutamyl-tRNA(Glu). tRNA(Glu) + L-Glutamate + ATP <=> L-Glutamyl-tRNA(Glu) + Diphosphate + AMP (R05578, EC 6.1.1.17). Catalysed by glutamyl-tRNA synthetase: gltX (PFX98_18805).
2. L-Glutamyl-tRNA(Glu) => (S)-4-Amino-5-oxopentanoate. L-Glutamyl-tRNA(Glu) + NADPH + H+ <=> (S)-4-Amino-5-oxopentanoate + tRNA(Glu) + NADP+ (R04109, EC 1.2.1.70). Catalysed by glutamyl-tRNA reductase: hemA (PFX98_13045).
3. (S)-4-Amino-5-oxopentanoate => 5-Aminolevulinate. Reaction R02272.
4. 5-Aminolevulinate => Porphobilinogen. 2 5-Aminolevulinate <=> Porphobilinogen + 2 H2O (R00036, EC 4.2.1.24). Catalysed by porphobilinogen synthase: hemB (PFX98_04255).
5. Porphobilinogen => Hydroxymethylbilane. 4 Porphobilinogen + H2O <=> Hydroxymethylbilane + 4 Ammonia (R00084, EC 2.5.1.61). Catalysed by hydroxymethylbilane synthase: hemC (PFX98_23045).
6. Hydroxymethylbilane => Uroporphyrinogen III. Reaction R03165.
7. Uroporphyrinogen III => Coproporphyrinogen III. Uroporphyrinogen III <=> Coproporphyrinogen III + 4 CO2 (R03197, EC 4.1.1.37). Catalysed by uroporphyrinogen decarboxylase: hemE (PFX98_09450).
8. Coproporphyrinogen III => Protoporphyrinogen IX. Coproporphyrinogen III + Oxygen <=> Protoporphyrinogen IX + 2 CO2 + 2 H2O (R03220, EC 1.3.3.3). Catalysed by coproporphyrinogen III oxidase: hemF (PFX98_15780). Alternatively: Coproporphyrinogen III + 2 S-Adenosyl-L-methionine <=> Protoporphyrinogen IX + 2 CO2 + 2 L-Methionine + 2 5'-Deoxyadenosine (R06895, EC 1.3.98.3). Catalysed by oxygen-independent coproporphyrinogen III oxidase: hemN (PFX98_22660).
9. Protoporphyrinogen IX => Protoporphyrin. Reaction R03222 or R09489 or R12605.
10. Protoporphyrin => Heme. Protoporphyrin + Fe2+ <=> Heme + 2 H+ (R00310, EC 4.98.1.1). Catalysed by protoporphyrin/coproporphyrin ferrochelatase: hemH (PFX98_23325).

Cobalamin biosynthesis, cobyrinate a,c-diamide => cobalamin (module M00122, complete in this genome)
1. Cob(II)yrinate a,c diamide => Adenosyl cobyrinate a,c diamide. 2 ATP + 2 Cob(II)yrinate a,c diamide + [Reduced NADPH---hemoprotein reductase] <=> 2 Triphosphate + 2 Adenosyl cobyrinate a,c diamide + [Oxidized NADPH---hemoprotein reductase] (R12184, EC 2.5.1.17). Catalysed by cob(I)alamin adenosyltransferase: cobO (PFX98_02220).
2. Adenosyl cobyrinate a,c diamide => Adenosyl cobyrinate hexaamide. Reaction R05225.
3. Adenosyl cobyrinate hexaamide => Adenosyl cobinamide. Reaction R07302.
4. Adenosyl cobinamide => Adenosyl cobinamide phosphate. Adenosyl cobinamide + ATP <=> Adenosyl cobinamide phosphate + ADP (R05221, EC 2.7.1.156). Catalysed by adenosylcobinamide kinase / adenosylcobinamide-phosphate guanylyltransferase: cobU (PFX98_02195). Alternatively: Adenosyl cobinamide + GTP <=> Adenosyl cobinamide phosphate + GDP (R06558, EC 2.7.1.156). Catalysed by adenosylcobinamide kinase / adenosylcobinamide-phosphate guanylyltransferase: cobU.
5. Adenosyl cobinamide phosphate => Adenosine-GDP-cobinamide. Adenosyl cobinamide phosphate + GTP <=> Adenosine-GDP-cobinamide + Diphosphate (R05222, EC 2.7.7.62). Catalysed by adenosylcobinamide kinase / adenosylcobinamide-phosphate guanylyltransferase: cobU.
6. New starting compound: Dimethylbenzimidazole => N1-(5-Phospho-alpha-D-ribosyl)-5,6-dimethylbenzimidazole. Reaction R04148.
7. N1-(5-Phospho-alpha-D-ribosyl)-5,6-dimethylbenzimidazole => alpha-Ribazole. N1-(5-Phospho-alpha-D-ribosyl)-5,6-dimethylbenzimidazole + H2O <=> alpha-Ribazole + Orthophosphate (R04594, EC 3.1.3.73). Catalysed by alpha-ribazole phosphatase: PFX98_02265.
8. Adenosine-GDP-cobinamide + alpha-Ribazole => Cobamide coenzyme. Reaction R05223.

Further reactions
- Uroporphyrinogen III => Precorrin 2. 2 S-Adenosyl-L-methionine + Uroporphyrinogen III <=> 2 S-Adenosyl-L-homocysteine + Precorrin 2 (R03194, EC 2.1.1.107). Catalysed by uroporphyrin-III C-methyltransferase: cobA (PFX98_03695), cobA (PFX98_17125), cobA (PFX98_24615).
- Coproporphyrin III => Fe-coproporphyrin III. Fe-coproporphyrin III + 2 H+ <=> Coproporphyrin III + Fe2+ (R11329, EC 4.99.1.9). Catalysed by protoporphyrin/coproporphyrin ferrochelatase: hemH.
- Cob(I)yrinate a,c diamide => Adenosyl cobyrinate a,c diamide. Cob(I)yrinate a,c diamide + ATP <=> Adenosyl cobyrinate a,c diamide + Triphosphate (R05220, EC 2.5.1.17). Catalysed by cob(I)alamin adenosyltransferase: cobO.
- Uroporphyrinogen I => Coproporphyrinogen I. Uroporphyrinogen I <=> Coproporphyrinogen I + 4 CO2 (R04972, EC 4.1.1.37). Catalysed by uroporphyrinogen decarboxylase: hemE.
- Fe2+ => Fe3+. Oxygen + 4 Fe2+ + 4 H+ <=> 4 Fe3+ + 2 H2O (R00078, EC 1.16.3.1). Catalysed by bacterioferritin: bfr (PFX98_13860).
- Heme => Heme O. Heme + H2O + trans,trans-Farnesyl diphosphate <=> Heme O + Diphosphate (R07411, EC 2.5.1.141). Catalysed by heme o synthase: cyoE (PFX98_09310), cyoE (PFX98_13435).
- Cob(I)alamin => Cobamide coenzyme. ATP + Cob(I)alamin <=> Triphosphate + Cobamide coenzyme (R01492, EC 2.5.1.17). Catalysed by cob(I)alamin adenosyltransferase: cobO.
- Cobinamide => Adenosyl cobinamide. ATP + Cobinamide <=> Triphosphate + Adenosyl cobinamide (R07268, EC 2.5.1.17). Catalysed by cob(I)alamin adenosyltransferase: cobO.

Modules complete in this genome
- Heme biosynthesis, plants and bacteria, glutamate => heme (M00121)
- Cobalamin biosynthesis, cobyrinate a,c-diamide => cobalamin (M00122)
